IMP biosynthesis via de novo pathway in Candidatus Kurthia intestinigallinarum

Class: Purine metabolism. Proteins placed by automatic annotation (unreviewed entries).

Sub-pathway: IMP from 5-formamido-1-(5-phospho-D-ribosyl)imidazole-4-carboxamide
Step 1 of 1: IMP cyclohydrolase (EC 3.5.4.10); phosphoribosylaminoimidazolecarboxamide formyltransferase (EC 2.1.2.3). Genes: purH (QI30_01240, A0A433RY79)
  IMP + H2O = 5-formamido-1-(5-phospho-D-ribosyl)imidazole-4-carboxamide [RHEA:18445]
  (6R)-10-formyltetrahydrofolate + 5-amino-1-(5-phospho-beta-D-ribosyl)imidazole-4-carboxamide = 5-formamido-1-(5-phospho-D-ribosyl)imidazole-4-carboxamide + (6S)-5,6,7,8-tetrahydrofolate [RHEA:22192]

Sub-pathway: N(1)-(5-phospho-D-ribosyl)glycinamide from 5-phospho-alpha-D-ribose 1-diphosphate
Step 1 of 2: amidophosphoribosyltransferase (EC 2.4.2.14). Genes: purF (QI30_01225, A0A433RY74)
  5-phospho-beta-D-ribosylamine + L-glutamate + diphosphate = 5-phospho-alpha-D-ribose 1-diphosphate + L-glutamine + H2O [RHEA:14905]
Step 2 of 2: phosphoribosylamine--glycine ligase (EC 6.3.4.13). Genes: purD (QI30_01245, A0A433RY71)
  5-phospho-beta-D-ribosylamine + glycine + ATP = N(1)-(5-phospho-beta-D-ribosyl)glycinamide + ADP + phosphate + H(+) [RHEA:17453]

Sub-pathway: N(2)-formyl-N(1)-(5-phospho-D-ribosyl)glycinamide from N(1)-(5-phospho-D-ribosyl)glycinamide (10-formyl THF route)
Step 1 of 1: phosphoribosylglycinamide formyltransferase 1 (EC 2.1.2.2). Genes: purN (QI30_01235, A0A433RY76)
  N(1)-(5-phospho-beta-D-ribosyl)glycinamide + (6R)-10-formyltetrahydrofolate = N(2)-formyl-N(1)-(5-phospho-beta-D-ribosyl)glycinamide + (6S)-5,6,7,8-tetrahydrofolate + H(+) [RHEA:15053]

Sub-pathway: 5-amino-1-(5-phospho-D-ribosyl)imidazole from N(2)-formyl-N(1)-(5-phospho-D-ribosyl)glycinamide
Step 1 of 2: phosphoribosylformylglycinamidine synthase (EC 6.3.5.3). Genes: purS (QI30_01210, A0A433RY62), purL (QI30_01220, A0A433RY77)
  N(2)-formyl-N(1)-(5-phospho-beta-D-ribosyl)glycinamide + L-glutamine + ATP + H2O = 2-formamido-N(1)-(5-O-phospho-beta-D-ribosyl)acetamidine + L-glutamate + ADP + phosphate + H(+) [RHEA:17129]
Step 1 of 2: phosphoribosylformylglycinamidine synthase (EC 6.3.5.3); glutaminase (EC 3.5.1.2). Genes: purQ (QI30_01215, A0A433RYA7)
  N(2)-formyl-N(1)-(5-phospho-beta-D-ribosyl)glycinamide + L-glutamine + ATP + H2O = 2-formamido-N(1)-(5-O-phospho-beta-D-ribosyl)acetamidine + L-glutamate + ADP + phosphate + H(+) [RHEA:17129]
  L-glutamine + H2O = L-glutamate + NH4(+) [RHEA:15889]
Step 2 of 2: phosphoribosylformylglycinamidine cyclo-ligase (EC 6.3.3.1). Genes: purM (QI30_01230, A0A433RY83)
  2-formamido-N(1)-(5-O-phospho-beta-D-ribosyl)acetamidine + ATP = 5-amino-1-(5-phospho-beta-D-ribosyl)imidazole + ADP + phosphate + H(+) [RHEA:23032]

Sub-pathway: 5-amino-1-(5-phospho-D-ribosyl)imidazole-4-carboxylate from 5-amino-1-(5-phospho-D-ribosyl)imidazole (N5-CAIR route)
Step 1 of 2: 5-(carboxyamino)imidazole ribonucleotide synthase (EC 6.3.4.18). Genes: purK (QI30_01195, A0A433RY61)
  5-amino-1-(5-phospho-beta-D-ribosyl)imidazole + hydrogencarbonate + ATP = 5-carboxyamino-1-(5-phospho-D-ribosyl)imidazole + ADP + phosphate + 2 H(+) [RHEA:19317]
Step 2 of 2: 5-(carboxyamino)imidazole ribonucleotide mutase (EC 5.4.99.18). Genes: purE (QI30_01190, A0A433RY69)
  5-carboxyamino-1-(5-phospho-D-ribosyl)imidazole + H(+) = 5-amino-1-(5-phospho-D-ribosyl)imidazole-4-carboxylate [RHEA:13193]

Sub-pathway: 5-amino-1-(5-phospho-D-ribosyl)imidazole-4-carboxamide from 5-amino-1-(5-phospho-D-ribosyl)imidazole-4-carboxylate
Step 1 of 2: phosphoribosylaminoimidazolesuccinocarboxamide synthase (EC 6.3.2.6). Genes: QI30_09375 (A0A433RSM4), purC (QI30_01205, A0A433RY87)
  5-amino-1-(5-phospho-D-ribosyl)imidazole-4-carboxylate + L-aspartate + ATP = (2S)-2-[5-amino-1-(5-phospho-beta-D-ribosyl)imidazole-4-carboxamido]succinate + ADP + phosphate + 2 H(+) [RHEA:22628]
Step 2 of 2: adenylosuccinate lyase (EC 4.3.2.2). Genes: QI30_01200 (A0A433RY28)
  N(6)-(1,2-dicarboxyethyl)-AMP = fumarate + AMP [RHEA:16853]
  (2S)-2-[5-amino-1-(5-phospho-beta-D-ribosyl)imidazole-4-carboxamido]succinate = 5-amino-1-(5-phospho-beta-D-ribosyl)imidazole-4-carboxamide + fumarate [RHEA:23920]
